A KEGG organism pathway
Organism: Mycobacterium simiae (Prokaryotes > Bacteria > Actinomycetota > Mycobacterium)
Genes are placed on KEGG's reference pathway by orthology. The organism may not use every step.

Reactions:
  Propanoyl-CoA <=> Propenoyl-CoA. Propanoyl-CoA + Oxygen <=> Propenoyl-CoA + Hydrogen peroxide (R12356, EC 1.3.3.6). Catalysed by acyl-CoA oxidase: MSIM_43200.
  Propenoyl-CoA <=> 3-Hydroxypropionyl-CoA. 3-Hydroxypropionyl-CoA <=> Propenoyl-CoA + H2O (R03045, EC 4.2.1.17). Catalysed by enoyl-CoA hydratase: echA12 (MSIM_02110), echA17 (MSIM_08820), echA8 (MSIM_37060), echA14 (MSIM_41350); 3-hydroxyacyl-CoA dehydrogenase / enoyl-CoA hydratase / 3-hydroxybutyryl-CoA epimerase: fadB (MSIM_32650).
  3-Oxopropanoate => Acetyl-CoA. 3-Oxopropanoate + CoA + NAD+ <=> Acetyl-CoA + CO2 + NADH + H+ (R00705, EC 1.2.1.18, 1.2.1.27). Catalysed by malonate-semialdehyde dehydrogenase (acetylating) / methylmalonate-semialdehyde dehydrogenase: mmsA (MSIM_15430).
  3-Oxopropanoate => Acetyl-CoA. 3-Oxopropanoate + CoA + NADP+ <=> Acetyl-CoA + CO2 + NADPH + H+ (R00706, EC 1.2.1.18). Catalysed by malonate-semialdehyde dehydrogenase (acetylating) / methylmalonate-semialdehyde dehydrogenase: mmsA.
  beta-Alanine <=> 3-Oxopropanoate. beta-Alanine + 2-Oxoglutarate <=> 3-Oxopropanoate + L-Glutamate (R00908, EC 2.6.1.19). Catalysed by 4-aminobutyrate aminotransferase / (S)-3-amino-2-methylpropionate transaminase / 5-aminovalerate transaminase: gabT (MSIM_03910).
  beta-Alanine => Pantothenate. ATP + (R)-Pantoate + beta-Alanine <=> AMP + Diphosphate + Pantothenate (R02473, EC 6.3.2.1). Catalysed by pantoate--beta-alanine ligase: panC (MSIM_28660).
  L-Aspartate => beta-Alanine. L-Aspartate <=> beta-Alanine + CO2 (R00489, EC 4.1.1.11, 4.1.1.15). Catalysed by aspartate 1-decarboxylase: panD (MSIM_28670); glutamate decarboxylase: gadB (MSIM_14910).
  3-Ureidopropionate <=> beta-Alanine. 3-Ureidopropionate + H2O <=> beta-Alanine + CO2 + Ammonia (R00905, EC 3.5.1.6). Catalysed by beta-ureidopropionase / N-carbamoyl-L-amino-acid hydrolase: MSIM_30070.
  3-Aminopropanal => beta-Alanine. 3-Aminopropanal + NAD+ + H2O <=> beta-Alanine + NADH + H+ (R00904, EC 1.2.1.3). Catalysed by aldehyde dehydrogenase (NAD+): MSIM_10390, MSIM_20520, MSIM_21740, MSIM_22290, aldA_1 (MSIM_30250), MSIM_35080, aldA_2 (MSIM_35440), MSIM_37920, MSIM_38480, MSIM_40940, MSIM_43510.
  4-Aminobutyraldehyde => 4-Aminobutanoate. 4-Aminobutyraldehyde + NAD+ + H2O <=> 4-Aminobutanoate + NADH + H+ (R02549, EC 1.2.1.3). Catalysed by aldehyde dehydrogenase (NAD+): MSIM_10390, MSIM_20520, MSIM_21740, MSIM_22290, aldA_1, MSIM_35080, aldA_2, MSIM_37920, MSIM_38480, MSIM_40940, MSIM_43510.

Compounds on the reference map, across all species:
Acetyl-CoA; L-Aspartate; Malonyl-CoA; beta-Alanine; Propanoyl-CoA; Uracil; L-Histidine; 3-Oxopropanoate; Spermidine; 4-Aminobutanoate; Malonate; Carnosine; 5,6-Dihydrouracil; 4-Aminobutyraldehyde; Spermine; Propynoate; Pantothenate; Propenoyl-CoA; 1,3-Diaminopropane; 3-Hydroxypropanoate; N-Acetyl-beta-alanine; beta-Alanyl-N(pi)-methyl-L-histidine; beta-Alanyl-CoA; 3-Ureidopropionate; D-4'-Phosphopantothenate; Quinolinate; beta-Alanyl-L-arginine; beta-Alanyl-L-lysine; 3-Aminopropanal; 3-Hydroxypropionyl-CoA; beta-Nitropropanoate; 3-Aminopropiononitrile

The pathway described above: beta-Alanine metabolism - Mycobacterium simiae
KEGG pathway msim00410
Class: Metabolism > Metabolism of other amino acids

Related pathways:
  Fatty acid biosynthesis; Pyrimidine metabolism; Alanine, aspartate and glutamate metabolism; Arginine and proline metabolism; Cyanoamino acid metabolism; Propanoate metabolism; Pantothenate and CoA biosynthesis
